# External stimuli response > temperature > sensing and signalling > temperature sensor protein (PHY-B)

Organism: Spirodela polyrhiza
Source: MapMan bin assignment (PLAZA 5.0)

Genes assigned to this bin (1):
- Spipo6G0031800

Identifier: 26.4.1.2
Parent bin: External stimuli response > temperature > sensing and signalling
